MapMan bin: Coenzyme metabolism > iron-sulfur cluster assembly machineries > mitochondrial ISC system > export machinery
Species: Arabidopsis thaliana
Database: MapMan bin assignment (Mercator4 X4, Ensembl Plants 39)
Identifier: 7.11.2.3
Parent bin: Coenzyme metabolism > iron-sulfur cluster assembly machineries > mitochondrial ISC system
Child terms with annotated genes: Coenzyme metabolism > iron-sulfur cluster assembly machineries > mitochondrial ISC system > export machinery > ATM-type transport component (2); Coenzyme metabolism > iron-sulfur cluster assembly machineries > mitochondrial ISC system > export machinery > ERV1 component (1)

Coenzyme metabolism > iron-sulfur cluster assembly machineries > mitochondrial ISC system > export machinery > ATM-type transport component (2):
- ABCB23 (ABC transporter of the mitochondrion 1)
- ABCB24 (ABC transporter of the mitochondrion 2)

Coenzyme metabolism > iron-sulfur cluster assembly machineries > mitochondrial ISC system > export machinery > ERV1 component (1):
Erv1
